A KEGG organism pathway
Organism: Nitrobacter hamburgensis (Prokaryotes > Bacteria > Alphaproteobacteria > Nitrobacter)
Genes are placed on KEGG's reference pathway by orthology. The organism may not use every step.

Reactions
  trans-3-Chloro-2-propene-1-ol => trans-3-Chloroallyl aldehyde. trans-3-Chloro-2-propene-1-ol + NAD+ <=> trans-3-Chloroallyl aldehyde + NADH + H+ (R05233, EC 1.1.1.1). Catalysed by S-(hydroxymethyl)glutathione dehydrogenase / alcohol dehydrogenase: Nham_2168; alcohol dehydrogenase, propanol-preferring: Nham_1916, Nham_2346.
  cis-3-Chloro-2-propene-1-ol => cis-3-Chloroallyl aldehyde. cis-3-Chloro-2-propene-1-ol + NAD+ <=> cis-3-Chloroallyl aldehyde + NADH + H+ (R05234, EC 1.1.1.1). Catalysed by S-(hydroxymethyl)glutathione dehydrogenase / alcohol dehydrogenase: Nham_2168; alcohol dehydrogenase, propanol-preferring: Nham_1916, Nham_2346.

The pathway described above: Chloroalkane and chloroalkene degradation - Nitrobacter hamburgensis
KEGG pathway nha00625
Class: Metabolism > Xenobiotics biodegradation and metabolism
